# Nucleocytoplasmic transport - Cynoglossus semilaevis (tongue sole)
KEGG pathway csem03013
Organism: Cynoglossus semilaevis (tongue sole) (Eukaryotes > Animals > Fishes > other Teleostei)
The steps and any description are KEGG's general ones. This genome's genes are matched to them by orthology.
Class: Genetic Information Processing > Translation

Genes
eef1a1l3 (103377398): elongation factor 1-alpha-like [K03231]
103386869: elongation factor 1-alpha, somatic form [K03231]
103393907: elongation factor 1-alpha-like [K03231]
103393908: elongation factor 1-alpha [K03231]
103393909: elongation factor 1-alpha [K03231]
103393911: elongation factor 1-alpha-like [K03231]
senp2 (103378445): sentrin-specific protease 2 [K03345; EC 3.4.22.68]
nmd3 (103378489): 60S ribosomal export protein NMD3 [K07562]
ran (103390946): GTP-binding nuclear protein Ran [K07936]
tprb (103395368): nucleoprotein TPR [K09291]
103396557: nucleoprotein TPR [K09291]
ube2ib (103381720): SUMO-conjugating enzyme UBC9 [K10577]
103393291: SUMO-conjugating enzyme UBC9-like [K10577]
sumo3a (103378402): small ubiquitin-related modifier 3-like [K12160]
sumo2a (103383557): small ubiquitin-related modifier 2-like isoform X1 [K12160]
sumo1 (103389507): small ubiquitin-related modifier 1 [K12160]
sumo3b (103392195): small ubiquitin-related modifier 3 [K12160]
sumo2b (103392908): small ubiquitin-related modifier 2 [K12160]
107988215: small ubiquitin-related modifier 3-like [K12160]
ranbp2 (103392282): E3 SUMO-protein ligase RanBP2 [K12172; EC 2.3.2.-]
103388267: apoptotic chromatin condensation inducer in the nucleus-like isoform X1 [K12875]
acin1b (103388655): apoptotic chromatin condensation inducer in the nucleus-like [K12875]
acin1a (103396595): apoptotic chromatin condensation inducer in the nucleus isoform X1 [K12875]
rbm8a (103388815): RNA-binding protein 8A isoform X1 [K12876]
magoh (103398745): protein mago nashi homolog [K12877]
thoc1 (103396391): THO complex subunit 1 [K12878]
thoc2 (103395544): THO complex subunit 2 [K12879]
thoc3 (103391087): THO complex subunit 3 [K12880]
alyref (103384291): THO complex subunit 4 isoform X1 [K12881]
alyref (103393202): THO complex subunit 4-like [K12881]
ncbp1 (103391063): nuclear cap-binding protein subunit 1 [K12882]
ncbp2 (103396342): nuclear cap-binding protein subunit 2 [K12883]
eif4a3 (103383295): eukaryotic initiation factor 4A-III [K13025; EC 5.6.2.7]
pnn (103383591): pinin [K13114]
snupn (103380001): snurportin-1 isoform X1 [K13151]
srrm1 (103382296): serine\/arginine repetitive matrix protein 1 isoform X2 [K13171]
thoc5 (103398197): LOW QUALITY PROTEIN: THO complex subunit 5 homolog [K13174]
thoc6 (103393399): THO complex subunit 6 homolog [K13175]
thoc7 (103386204): THO complex subunit 7 homolog [K13176]
sec13 (103386789): protein SEC13 homolog [K14004]
nxf1a (103390831): nuclear RNA export factor 1 isoform X1 [K14284]
nxt2 (103391379): NTF2-related export protein 2 isoform X1 [K14285]
xpot (103382480): exportin-T [K14288]
xpo5 (103387205): LOW QUALITY PROTEIN: exportin-5 [K14289]
xpo1b (103386966): LOW QUALITY PROTEIN: exportin-1 [K14290]
phax (103382980): phosphorylated adapter RNA export protein [K14291]
kpnb1 (103393412): importin subunit beta-1 isoform X2 [K14293]
pym1 (103385564): partner of Y14 and mago [K14294]
nup50 (103382485): nuclear pore complex protein Nup50 [K14295]
nup153 (103394425): nuclear pore complex protein Nup153 [K14296]
103395618: nuclear pore complex protein Nup98-Nup96-like isoform X1 [K14297]
nup98 (103395652): nuclear pore complex protein Nup98-Nup96 isoform X1 [K14297]
103395673: nuclear pore complex protein Nup98-Nup96-like isoform X1 [K14297]
rae1 (103386094): mRNA export factor isoform X1 [K14298]
seh1l (103388896): nucleoporin SEH1 isoform X1 [K14299]
nup133 (103383885): nuclear pore complex protein Nup133 [K14300]
nup107 (103382447): nuclear pore complex protein Nup107 [K14301]
nup37 (103382573): nucleoporin Nup37 [K14302]
nup160 (103379637): nuclear pore complex protein Nup160 [K14303]
nup85 (103392909): nuclear pore complex protein Nup85 [K14304]
nup43 (103381112): nucleoporin Nup43 [K14305]
nup62l (103391841): nuclear pore complex protein Nup62 [K14306]
nup58 (103376907): nucleoporin p58/p45 [K14307]
nup54 (103390403): nuclear pore complex protein Nup54 [K14308]
nup93 (103379553): nuclear pore complex protein Nup93 [K14309]
nup205 (103380043): nuclear pore complex protein Nup205 [K14310]
nup188 (103390103): nuclear pore complex protein Nup188 [K14311]
nup155 (103390160): nuclear pore complex protein Nup155 [K14312]
nup35 (103391526): nuclear pore complex protein Nup53 [K14313]
nup210 (103385526): nuclear pore complex protein Nup210 [K14314]
ndc1 (103396497): nucleoporin NDC1 [K14315]
pom121 (103395080): nuclear pore complex protein Nup121 [K14316]
nup214 (103390209): nuclear pore complex protein Nup214 [K14317]
nup88 (103377985): nuclear pore complex protein Nup88 [K14318]
aaas (103385591): aladin [K14320]
nup42 (103394219): nucleoporin-like protein 2 [K14321]
casc3 (103393464): protein CASC3 [K14323]
sap18 (103389759): histone deacetylase complex subunit SAP18 [K14324]
103382382: RNA-binding protein with serine-rich domain 1 [K14325]
rnps1 (103393062): RNA-binding protein with serine-rich domain 1 [K14325]
upf1 (103394659): regulator of nonsense transcripts 1 [K14326; EC 5.6.2.5, 5.6.2.3]
103398864: regulator of nonsense transcripts 1 [K14326; EC 5.6.2.5, 5.6.2.3]
upf2 (103382449): regulator of nonsense transcripts 2 [K14327]
upf3b (103390558): regulator of nonsense transcripts 3 [K14328]
upf3a (103391816): regulator of nonsense transcripts 3 [K14328]
kpna5 (103388737): importin subunit alpha-6 [K15042]
kpna6 (103394646): importin subunit alpha-7 [K15042]
kpna2 (103383977): importin subunit alpha-1 isoform X1 [K15043]
kpna7 (103384121): importin subunit alpha-5-like [K15043]
kpna2 (103393706): importin subunit alpha-1-like [K15043]
tnpo3 (103382592): transportin-3 [K15436]
cse1l (103385868): exportin-2 [K18423]
xpo7 (103389138): exportin-7 [K18460]
ddx19a (103385281): ATP-dependent RNA helicase DDX19A-like [K18655; EC 5.6.2.7]
gle1 (103397397): nucleoporin GLE1 [K18723]
tnpo1 (103389990): transportin-1 isoform X1 [K18752]
ipo8 (103382439): importin-8 [K18755]
ipo4 (103376941): importin-4 [K20221]
ipo5 (103389334): importin-5 [K20222]
ipo7 (103379269): importin-7 [K20223]
ipo9 (103386689): importin-9 [K20224]
tmem33 (103390718): transmembrane protein 33 [K20724]
kpna4 (103378486): importin subunit alpha-4/3 [K23583]
kpna3 (103391775): importin subunit alpha-4/3 [K23583]
kpna1 (103377235): importin subunit alpha-5 isoform X1 [K23940]
ahctf1 (103379407): protein ELYS [K25129]
ipo11 (103397688): importin-11 [K25201]
xpo4 (103391986): exportin-4 [K25203]
xpo6 (103392971): exportin-6 [K25204]
